Pathway: Protein export - Novibacillus thermophilus
KEGG pathway ntr03060
Organism: Novibacillus thermophilus (Prokaryotes > Bacteria > Bacilli > Novibacillus)
Genes are placed on KEGG's reference pathway by orthology. The organism may not use every step.
Class: Genetic Information Processing > Folding, sorting and degradation

[Genes]
- B0W44_00780: preprotein translocase subunit SecY [K03076]
- B0W44_00600: preprotein translocase subunit SecE [K03073]
- B0W44_16060: preprotein translocase subunit SecG [K03075]
- B0W44_04955: protein-export membrane protein SecD [K03072]
- B0W44_04960: protein-export membrane protein SecF [K03074]
- B0W44_04925: preprotein translocase subunit YajC [K03210]
- B0W44_17690: hypothetical protein [K03217]
- secA (B0W44_16335): preprotein translocase subunit SecA [K03070; EC 7.4.2.8]
- B0W44_07100: signal recognition particle protein [K03106; EC 3.6.5.4]
- ffs (B0W44_00100): signal recognition particle sRNA large type [K01983]
- B0W44_07090: signal recognition particle-docking protein FtsY [K03110]
- B0W44_12980: hypothetical protein [K01551; EC 7.3.2.7, 7.3.-.-]
- B0W44_01785: Sec-independent protein translocase TatA [K03116]
- B0W44_11180: Sec-independent protein translocase TatA [K03116]
- B0W44_12315: Sec-independent protein translocase TatA [K03116]
- B0W44_01790: twin arginine-targeting protein translocase TatC [K03118]
- B0W44_12310: hypothetical protein [K03118]
- B0W44_03710: signal peptidase I [K03100; EC 3.4.21.89]
- B0W44_02370: signal peptidase I [K03100; EC 3.4.21.89]
- B0W44_07135: signal peptidase I [K03100; EC 3.4.21.89]
- B0W44_06775: signal peptidase II [K03101; EC 3.4.23.36]
- B0W44_11795: signal peptidase I [K13280; EC 3.4.21.89]
